Organism: Paeniclostridium sordellii AM370, genome GCF_002865995.1 (Clostridia); 33 of 33 orthologous groups of one pathway present.

- RplA, Ribosomal protein L1 (COG0081): RSJ16_RS00730 (WP_021127527.1, 232 aa)
- RplB, Ribosomal protein L2 (COG0090): RSJ16_RS00795 (WP_021127551.1, 276 aa)
- RplC, Ribosomal protein L3 (COG0087): RSJ16_RS00780 (WP_021127549.1, 209 aa)
- RplD, Ribosomal protein L4 (COG0088): RSJ16_RS00785 (WP_054631953.1, 207 aa)
- RplE, Ribosomal protein L5 (COG0094): RSJ16_RS00840 (WP_021122018.1, 180 aa)
- RplF, Ribosomal protein L6P/L9E (COG0097): RSJ16_RS00855 (WP_021127556.1, 180 aa)
- RplI, Ribosomal protein L9 (COG0359): RSJ16_RS17515 (WP_021127412.1, 149 aa)
- RplJ, Ribosomal protein L10 (COG0244): RSJ16_RS00735 (WP_021127528.1, 167 aa)
- RplK, Ribosomal protein L11 (COG0080): RSJ16_RS00725 (WP_021121982.1, 141 aa)
- RplL, Ribosomal protein L7/L12 (COG0222): RSJ16_RS00740 (WP_021121986.1, 120 aa)
- RplM, Ribosomal protein L13 (COG0102): RSJ16_RS00955 (WP_021122048.1, 143 aa)
- RplN, Ribosomal protein L14 (COG0093): RSJ16_RS00830 (WP_021122016.1, 122 aa)
- RplO, Ribosomal protein L15 (COG0200): RSJ16_RS00875 (WP_021122024.1, 147 aa)
- RplP, Ribosomal protein L16/L10AE (COG0197): RSJ16_RS00815 (WP_021127553.1, 143 aa)
- RplQ, Ribosomal protein L17 (COG0203): RSJ16_RS00930 (WP_021122040.1, 113 aa)
- RplR, Ribosomal protein L18 (COG0256): RSJ16_RS00860 (WP_021122022.1, 122 aa)
- RplS, Ribosomal protein L19 (COG0335): RSJ16_RS14290 (WP_021122803.1, 114 aa)
- RplT, Ribosomal protein L20 (COG0292): RSJ16_RS15855 (WP_021122342.1, 118 aa)
- RplU, Ribosomal protein L21 (COG0261): RSJ16_RS03150 (WP_021124988.1, 103 aa)
- RplV, Ribosomal protein L22 (COG0091): RSJ16_RS00805 (WP_021122010.1, 111 aa)
- RplW, Ribosomal protein L23 (COG0089): RSJ16_RS00790 (WP_021122006.1, 96 aa)
- RplX, Ribosomal protein L24 (COG0198): RSJ16_RS00835 (WP_038293262.1, 101 aa)
- RplY, Ribosomal protein L25 (general stress protein Ctc) (COG1825): RSJ16_RS08965 (WP_055328860.1, 188 aa), RSJ16_RS16485 (WP_101509319.1, 90 aa)
- RpmA, Ribosomal protein L27 (COG0211): RSJ16_RS03160 (WP_021124986.1, 94 aa)
- RpmB, Ribosomal protein L28 (COG0227): RSJ16_RS14690 (WP_021122933.1, 62 aa)
- RpmC, Ribosomal protein L29 (COG0255): RSJ16_RS00820 (WP_021122014.1, 67 aa)
- RpmD, Ribosomal protein L30/L7E (COG1841): RSJ16_RS00870 (WP_021127557.1, 61 aa)
- RpmE, Ribosomal protein L31 (COG0254): RSJ16_RS01380 (WP_025161269.1, 66 aa)
- RpmF, Ribosomal protein L32 (COG0333): RSJ16_RS14635 (WP_021122919.1, 58 aa)
- RpmG, Ribosomal protein L33 (COG0267): RSJ16_RS00710 (WP_021121979.1, 49 aa)
- RpmH, Ribosomal protein L34 (COG0230): RSJ16_RS17635 (WP_021127392.1, 44 aa)
- RpmI, Ribosomal protein L35 (COG0291): RSJ16_RS15860 (WP_021127691.1, 65 aa)
- RpmJ, Ribosomal protein L36 (COG0257): RSJ16_RS00905 (WP_021122033.1, 37 aa)

Pathway or system: Ribosome 50S subunit.
